Target: Rgs6
Organism: Rattus norvegicus (translated from human by orthology)
Evidence: text mining, prediction, high-throughput screens or automatic expansion of pathway diagrams; not curated as such by hand
Identifier: A0A8I6A357

Text-mined or predicted regulation:
E2f4 regulates transcription of Rgs6 [HTRIdb, PAZAR, DoRothEA confidence D; PMID 17531812]
Transcription factors without a cited paper, each regulates transcription of Rgs6: A0A0G2JXN7, A0A8I5ZMT2, A0A8I5ZY95, A6HB98, A6HIJ2, A6HJ62, A6IHA5, A6K0R2, Arnt, Batf, Bcl11a, Bmal1, Crem, Gata1, Gata2, Gtf2b, Lyl1, Mef2a, Meis1, Ncoa2, Ncoa3, Nme2, Nr5a2, Pax5, Pou4f2, Runx3, Sox11, Spi1, Tfap2a [ReMap, DoRothEA confidence D]; A0A8I5ZMQ8, A6IHU9, A6KC47, Egr1, Esr1, Ets1, Prdm14, Tp53 [PAZAR, DoRothEA confidence D]; Clock [HOCOMOCO, ReMap, DoRothEA confidence C]; Ebf1, Erg, Mef2c [ARACNe-GTEx, ReMap, DoRothEA confidence C]; Esrra, Tcf7 [JASPAR, ReMap, DoRothEA confidence C]; Fos [HOCOMOCO, PAZAR, DoRothEA confidence C]; Foxa1, Gata3, Runx1, Tfap2c [PAZAR, ReMap, DoRothEA confidence B]; Tal1 [ARACNe-GTEx, PAZAR, ReMap, DoRothEA confidence B]